UDP-alpha-D-glucuronate biosynthesis in Syntrophotalea acetylenivorans

Class: Nucleotide-sugar biosynthesis. Proteins placed by automatic annotation (unreviewed entries).

Sub-pathway: UDP-alpha-D-glucuronate from UDP-alpha-D-glucose
Step 1 of 1: UDP-glucose 6-dehydrogenase (EC 1.1.1.22). Genes: A7E78_03880 (A0A1L3GM69)
  UDP-alpha-D-glucose + 2 NAD(+) + H2O = UDP-alpha-D-glucuronate + 2 NADH + 3 H(+) [RHEA:23596]
